Heme A biosynthesis in Rasiella rasia

Class: Porphyrin-containing compound metabolism. Proteins placed by automatic annotation (unreviewed entries).

Sub-pathway: heme A from heme O
Step 1 of 1: heme a synthase (EC 1.17.99.9). Genes: ctaA (G5B37_00085, A0A6G6GQX1)
  Fe(II)-heme o + 2 A + H2O = Fe(II)-heme a + 2 AH2 [RHEA:63388]
